Oxidative phosphorylation in Streptomyces nymphaeiformis

Class: Energy metabolism. Proteins placed by automatic annotation (unreviewed entries).

Member: cytochrome-c oxidase (EC 7.1.1.9). Genes: GGE06_000829 (A0A7W7TV73), GGE06_004806 (A0A7W7U2I7), GGE06_006362 (A0A7W7U859)
  4 Fe(II)-[cytochrome c] + O2 + 8 H(+)(in) = 4 Fe(III)-[cytochrome c] + 2 H2O + 4 H(+)(out) [RHEA:11436]
